A KEGG organism pathway
Organism: Halosquirtibacter laminarini (Prokaryotes > Bacteria > Bacteroidota > Halosquirtibacter)
Derived from the reference map by orthology, which does not show that the pathway is active here.
Only part of this genome's gene assignments is listed here.

Genes
- pfkA (K4L44_14315): 6-phosphofructokinase 1 [K00850; EC 2.7.1.11]
- ppk1 (K4L44_16940): polyphosphate kinase [K00937; EC 2.7.4.1]
- pnp (K4L44_00115): polyribonucleotide nucleotidyltransferase [K00962; EC 2.7.7.8]
- eno (K4L44_04800): enolase 1/2/3 [K01689; EC 4.2.1.11]
- eno (K4L44_06270): enolase 1/2/3 [K01689; EC 4.2.1.11]
- rho (K4L44_01505): transcription termination factor Rho [K03628]
- dnaK (K4L44_14335): molecular chaperone DnaK [K04043]
- groL (K4L44_17385): chaperonin GroEL [K04077; EC 5.6.1.7]
- K4L44_10820: DEAD/DEAH box helicase [K05592; EC 5.6.2.7]
- rnr (K4L44_16725): ribonuclease R [K12573; EC 3.1.13.1]
- rny (K4L44_02440): ribonucrease Y [K18682; EC 3.1.-.-]

Name of this pathway: RNA degradation - Halosquirtibacter laminarini
KEGG pathway hlam03018
Class: Genetic Information Processing > Folding, sorting and degradation
